Protoporphyrin-IX biosynthesis in Tupaia belangeri chinensis

Class: Porphyrin-containing compound metabolism. Proteins placed by automatic annotation (unreviewed entries).

Sub-pathway: coproporphyrinogen-III from 5-aminolevulinate
Step 1 of 4: porphobilinogen synthase (EC 4.2.1.24). Genes: TREES_T100003791 (L9LA50)
  2 5-aminolevulinate = porphobilinogen + 2 H2O + H(+) [RHEA:24064]
Step 3 of 4: uroporphyrinogen-III synthase (EC 4.2.1.75). Genes: TREES_T100012949 (L9L3N6)
  hydroxymethylbilane = uroporphyrinogen III + H2O [RHEA:18965]
Step 4 of 4: uroporphyrinogen decarboxylase (EC 4.1.1.37). Genes: TREES_T100004242 (L9KHH3)
  uroporphyrinogen III + 4 H(+) = coproporphyrinogen III + 4 CO2 [RHEA:19865]
  uroporphyrinogen I + 4 H(+) = coproporphyrinogen I + 4 CO2 [RHEA:31239]

Sub-pathway: protoporphyrinogen-IX from coproporphyrinogen-III (O2 route)
Step 1 of 1: coproporphyrinogen oxidase (EC 1.3.3.3). Genes: TREES_T100011226 (L8YEM3)
  coproporphyrinogen III + O2 + 2 H(+) = protoporphyrinogen IX + 2 CO2 + 2 H2O [RHEA:18257]
